Organism: Sphingomonas jeddahensis. Proteins placed by automatic annotation (unreviewed entries).

Member: tRNA (guanine(46)-N(7))-methyltransferase (EC 2.1.1.33). Genes: trmB (SPHI_14210, A0A1V2EU39)
  guanosine(46) in tRNA + S-adenosyl-L-methionine = N(7)-methylguanosine(46) in tRNA + S-adenosyl-L-homocysteine [RHEA:42708]

Pathway: N(7)-methylguanine-tRNA biosynthesis (trna modification) in Sphingomonas jeddahensis.
